Pentose phosphate pathway in Actinomycetospora cinnamomea

Class: Carbohydrate degradation. Proteins placed by automatic annotation (unreviewed entries).

Sub-pathway: D-glyceraldehyde 3-phosphate and beta-D-fructose 6-phosphate from D-ribose 5-phosphate and D-xylulose 5-phosphate (non-oxidative stage)
Step 2 of 3: transaldolase (EC 2.2.1.2). Genes: tal (C8D89_10386, A0A2U1FHV9)
  D-sedoheptulose 7-phosphate + D-glyceraldehyde 3-phosphate = D-erythrose 4-phosphate + beta-D-fructose 6-phosphate [RHEA:17053]

Sub-pathway: D-ribulose 5-phosphate from D-glucose 6-phosphate (oxidative stage)
Step 1 of 3: glucose-6-phosphate dehydrogenase (NADP(+)) (EC 1.1.1.49); glucose-6-phosphate dehydrogenase [NAD(P)(+)] (EC 1.1.1.363). Genes: zwf (C8D89_13333, A0A2U1E7W5), zwf (C8D89_107240, A0A2U1FA75), zwf (C8D89_10388, A0A2U1FHW8)
  D-glucose 6-phosphate + NADP(+) = 6-phospho-D-glucono-1,5-lactone + NADPH + H(+) [RHEA:15841]
Step 2 of 3: 6-phosphogluconolactonase (EC 3.1.1.31). Genes: pgl (C8D89_10390, A0A2U1FIF3)
  6-phospho-D-glucono-1,5-lactone + H2O = 6-phospho-D-gluconate + H(+) [RHEA:12556]
Step 3 of 3: phosphogluconate dehydrogenase (NADP(+)-dependent, decarboxylating) (EC 1.1.1.44). Genes: C8D89_103244 (A0A2U1FIB0)
  6-phospho-D-gluconate + NADP(+) = D-ribulose 5-phosphate + CO2 + NADPH [RHEA:10116]
